Pathway: Glyoxylate and dicarboxylate metabolism - Aerococcus urinae
KEGG pathway aun00630
Organism: Aerococcus urinae (Prokaryotes > Bacteria > Bacilli > Aerococcus)
Projected from a reference pathway through KEGG orthologs, so not all of it need apply to this organism.
Only part of this genome's gene assignments is listed here.
Class: Metabolism > Carbohydrate metabolism

Reactions:
* Acetyl-CoA => Acetoacetyl-CoA. 2 Acetyl-CoA <=> CoA + Acetoacetyl-CoA (R00238, EC 2.3.1.9). Catalysed by acetyl-CoA C-acetyltransferase: AWM73_04105.
* Glycine => L-Serine. 5,10-Methylenetetrahydrofolate + Glycine + H2O <=> Tetrahydrofolate + L-Serine (R00945, EC 2.1.2.1). Catalysed by glycine hydroxymethyltransferase: glyA (AWM73_03670).
* Glycine => Ammonia. Glycine + Tetrahydrofolate + NAD+ <=> 5,10-Methylenetetrahydrofolate + Ammonia + CO2 + NADH + H+ (R01221, EC 1.4.1.27). Catalysed by dihydrolipoyl dehydrogenase: AWM73_01945, AWM73_02335, AWM73_08790.
* L-Glutamate => L-Glutamine. ATP + L-Glutamate + Ammonia <=> ADP + Orthophosphate + L-Glutamine (R00253, EC 6.3.1.2). Catalysed by glutamine synthetase: AWM73_01515.
* 4-Hydroxy-2-oxoglutarate <=> Pyruvate + Glyoxylate (R00470, EC 4.1.3.42). Catalysed by 2-dehydro-3-deoxyphosphogluconate aldolase / (4S)-4-hydroxy-2-oxoglutarate aldolase: AWM73_01025.
* Ethylene glycol <=> Glycolaldehyde. Ethylene glycol + NAD+ <=> Glycolaldehyde + NADH + H+ (R01781, EC 1.1.1.77). Catalysed by lactaldehyde reductase: AWM73_08955.
